Folate biosynthesis in Candidatus Woesebacteria bacterium GW2011 GWF1 31 35

Genome GCA_001029755.1 (Other_Bacteria); 1 of 9 orthologous groups present.

- FolA, Dihydrofolate reductase (COG0262; EC 1.5.1.3): UR17_C0001G0577 (AKM83361.1, 161 aa)
  (6S)-5,6,7,8-tetrahydrofolate + NADP(+) = 7,8-dihydrofolate + NADPH + H(+)
Not found in this genome: FolE (COG0302), FolE2 (COG1469), NIF3 (COG0327), PhoA (COG1785), FolB (COG1539), FolK (COG0801), FolP (COG0294), FolC (COG0285)
